One subsystem of Gut microbiome atlas model msp_0332, a genome-scale metabolic model of unclassified Lachnospiraceae (metagenomic species pangenome msp_0332): 3 reactions.
The model file names no subsystems; reactions are grouped by the subsystem or pathway that their identifiers have in BiGG, VMH, KEGG or MetaCyc, so a group may be only a fragment of its pathway.

1. L-Alanine racemase, EC 5.1.1.1
   L-Alanine ⇌ D-Alanine  (cytosol)

2. D-AlanineD-Alanine ligase (ADP-forming), EC 6.3.2.4
   ATP + 2 D-Alanine → ADP + Phosphate + H+ + Ala-Ala  (cytosol)

3. D-Alanine:poly(ribitol phosphate) ligase (AMP-forming), EC 6.1.1.13
   ATP + D-Alanine + (Ribitol phosphate)n ⇌ PPi + AMP + O-D-Alanyl-poly(ribitol phosphate)  (cytosol)

Subsystem: D-Alanine metabolism